Pathway: Arginine and proline metabolism - Neopusillimonas aestuarii
KEGG pathway pud00330
Organism: Neopusillimonas aestuarii (Prokaryotes > Bacteria > Betaproteobacteria > Neopusillimonas)
Projected from a reference pathway through KEGG orthologs, so not all of it need apply to this organism.
Only part of this genome's gene assignments is listed here.
Class: Metabolism > Amino acid metabolism

## Proline biosynthesis, glutamate => proline (module M00015, complete in this genome)
1) L-Glutamate => L-Glutamyl 5-phosphate. ATP + L-Glutamate <=> ADP + L-Glutamyl 5-phosphate (R00239, EC 2.7.2.11). Catalysed by glutamate 5-kinase: G9Q38_05890.
2) L-Glutamyl 5-phosphate => L-Glutamate 5-semialdehyde. L-Glutamate 5-semialdehyde + Orthophosphate + NADP+ <=> L-Glutamyl 5-phosphate + NADPH + H+ (R03313, EC 1.2.1.41). Catalysed by glutamate-5-semialdehyde dehydrogenase: G9Q38_08260.
3) L-Glutamate 5-semialdehyde <=> (S)-1-Pyrroline-5-carboxylate. L-Glutamate 5-semialdehyde <=> (S)-1-Pyrroline-5-carboxylate + H2O (R03314). Non-enzymatic.
4) (S)-1-Pyrroline-5-carboxylate <=> L-Proline. L-Proline + NADP+ <=> (S)-1-Pyrroline-5-carboxylate + NADPH + H+ (R01251, EC 1.5.1.2). Catalysed by pyrroline-5-carboxylate reductase: G9Q38_11380.

## Further reactions
* L-Arginine => Agmatine. L-Arginine <=> Agmatine + CO2 (R00566, EC 4.1.1.19). Catalysed by arginine decarboxylase: G9Q38_14575.
* N4-Acetylaminobutanal => 4-Acetamidobutanoate. N4-Acetylaminobutanal + NAD+ + H2O <=> 4-Acetamidobutanoate + NADH + H+ (R05050, EC 1.2.1.3). Catalysed by aldehyde dehydrogenase (NAD+): G9Q38_01380.
* (S)-1-Pyrroline-5-carboxylate <=> L-Proline. L-Proline + NAD+ <=> (S)-1-Pyrroline-5-carboxylate + NADH + H+ (R01248, EC 1.5.1.2). Catalysed by pyrroline-5-carboxylate reductase: G9Q38_11380.
* 4-Guanidinobutanamide => 4-Guanidinobutanoate. 4-Guanidinobutanamide + H2O <=> 4-Guanidinobutanoate + Ammonia (R03180, EC 3.5.1.4). Catalysed by amidase: G9Q38_04290, G9Q38_10515.
* 4-Aminobutyraldehyde => 4-Aminobutanoate. 4-Aminobutyraldehyde + NADP+ + H2O <=> 4-Aminobutanoate + NADPH + H+ (R01986, EC 1.2.1.3). Catalysed by aldehyde dehydrogenase (NAD+): G9Q38_01380.
* 4-Aminobutyraldehyde => 4-Aminobutanoate. 4-Aminobutyraldehyde + NAD+ + H2O <=> 4-Aminobutanoate + NADH + H+ (R02549, EC 1.2.1.3). Catalysed by aldehyde dehydrogenase (NAD+): G9Q38_01380.
* Creatinine <=> Creatine. Creatinine + H2O <=> Creatine (R01884, EC 3.5.2.10). Catalysed by creatinine amidohydrolase: G9Q38_00345.
* Creatinine => N-Methylhydantoin. Creatinine + H2O <=> N-Methylhydantoin + Ammonia (R02922, EC 3.5.4.21). Catalysed by cytosine/creatinine deaminase: G9Q38_08435.
* N-Methylhydantoin <=> N-Carbamoylsarcosine. ATP + N-Methylhydantoin + 2 H2O <=> ADP + Orthophosphate + N-Carbamoylsarcosine (R03187, EC 3.5.2.14). Catalysed by N-methylhydantoinase A: G9Q38_03450; N-methylhydantoinase B: G9Q38_03445.
* L-1-Pyrroline-3-hydroxy-5-carboxylate => Hydroxyproline. Hydroxyproline + NAD+ <=> L-1-Pyrroline-3-hydroxy-5-carboxylate + NADH + H+ (R03291, EC 1.5.1.2). Catalysed by pyrroline-5-carboxylate reductase: G9Q38_11380.
* L-1-Pyrroline-3-hydroxy-5-carboxylate => Hydroxyproline. Hydroxyproline + NADP+ <=> L-1-Pyrroline-3-hydroxy-5-carboxylate + NADPH + H+ (R03293, EC 1.5.1.2). Catalysed by pyrroline-5-carboxylate reductase: G9Q38_11380.
* L-erythro-4-Hydroxyglutamate => (4R)-4-Hydroxy-2-oxoglutarate. D-Aspartate + (4R)-4-Hydroxy-2-oxoglutarate <=> Oxaloacetate + L-erythro-4-Hydroxyglutamate (R05053, EC 2.6.1.21). Catalysed by D-alanine transaminase: G9Q38_04950.

## Modules complete in this genome
* Proline biosynthesis, glutamate => proline (M00015)
